# Mycolic acid biosynthesis - Bacillus cytotoxicus
KEGG pathway bcy00074
Organism: Bacillus cytotoxicus (Prokaryotes > Bacteria > Bacilli > Bacillus)
The steps and any description are KEGG's general ones. This genome's genes are matched to them by orthology.
Class: Metabolism > Lipid metabolism

[Reactions]
Malonyl-CoA + Acyl-carrier protein => Malonyl-[acyl-carrier protein]. Malonyl-CoA + Acyl-carrier protein <=> CoA + Malonyl-[acyl-carrier protein] (R01626, EC 2.3.1.39). Catalysed by [acyl-carrier-protein] S-malonyltransferase: Bcer98_2504.
Apo-[acyl-carrier protein] => Acyl-carrier protein. CoA + Apo-[acyl-carrier protein] <=> Adenosine 3',5'-bisphosphate + Acyl-carrier protein (R01625, EC 2.7.8.7). Catalysed by holo-[acyl-carrier protein] synthase: Bcer98_0236.

[Other genes on the map]
Bcer98_1824: phosphopantetheine-binding [K02078]
Bcer98_2502: acyl carrier protein [K02078]
